One subsystem of 2290935.3 (emmamglass/ProbioticsAndWomensHealth), a genome-scale metabolic model of Parabacteroides acidifaciens: 4 reactions and 7 genes.
The model file names no subsystems; reactions are grouped by the subsystem or pathway that their identifiers have in BiGG, VMH, KEGG or MetaCyc, so a group may be only a fragment of its pathway.
The model names genes by KEGG entries, such as rho:RHOM_16595. These are probably homologs, not this organism's own genes.

1. 3,4-Dihydroxyphenylglycolaldehyde Reductase, EC 1.1.1.1
   3,4-Dihydroxymandelaldehyde + NADH + H+ <-> 3,4-Dihydroxyphenylethyleneglycol + NAD  (cytosol)
   Genes: rho:RHOM_16595 or dho:Dia5BBH33_05430 or xyl:ET495_11770 or hya:HY04AAS1_1631 or afn:Acfer_0053

2. 3-Fumarylpyruvate Fumarylhydrolase, EC 3.7.1.-, 3.7.1.20, 3.7.1.5
   3-Fumarylpyruvate + H2O -> Pyruvate + H+ + Fumarate  (cytosol)
   Genes: bfb:VU15_18020

3. 3-Hydroxyphenylacetate,NADH:oxygen oxidoreductase (3-hydroxylating), EC 1.14.13.3, 1.14.14.9
   3-Hydroxyphenylacetate + NADH + O2 + H+ -> Homoprotocatechuate + H2O + NAD  (cytosol)
   Genes: psil:PMA3_18105

4. 4-hydroxyphenylacetate,NADH:oxygen oxidoreductase (3-hydroxylating), EC 1.14.13.3, 1.14.14.9
   4-Hydroxyphenylacetate + NADH + O2 + H+ -> Homoprotocatechuate + H2O + NAD  (cytosol)
   Genes: psil:PMA3_18105

Subsystem: Tyrosine metabolism